Fatty acid oxidation in Bradyrhizobium elkanii USDA 76
Subsystem of AGORA2 Bradyrhizobium elkanii USDA 76, a genome-scale metabolic model of Bradyrhizobium elkanii USDA 76, version 2.01. It holds 10 reactions and 26 genes.

1. acetyl-CoA C-acyltransferase (butanoyl-CoA) (r) (ACACT2r), EC 2.3.1.16
   Acetyl-CoA + Butanoyl-CoA <=> 3-Oxohexanoyl-CoA + CoA  (cytosol)
   Genes: (g.32186.CDS.648 or g.32186.CDS.780 or g.32186.CDS.8752 or g.32186.CDS.486 or g.32186.CDS.4723 or g.32186.CDS.8719 or g.32186.CDS.4607 or g.32186.CDS.8095 or g.32186.CDS.7880 or g.32186.CDS.4013) or (g.32186.CDS.8095 or g.32186.CDS.4492 or g.32186.CDS.7880 or g.32186.CDS.4399 or g.32186.CDS.8752 or g.32186.CDS.780 or g.32186.CDS.648 or g.32186.CDS.6396 or g.32186.CDS.1946 or g.32186.CDS.486)

2. acetyl-CoA C-acyltransferase (hexanoyl-CoA) (r) (ACACT3r), EC 2.3.1.16
   Acetyl-CoA + Hexanoyl-CoA (n-C6:0CoA) <=> 3-Oxooctanoyl-CoA + CoA  (cytosol)
   Genes: g.32186.CDS.4013 or g.32186.CDS.7880 or g.32186.CDS.8719 or g.32186.CDS.8095 or g.32186.CDS.4607 or g.32186.CDS.4723 or g.32186.CDS.486 or g.32186.CDS.780 or g.32186.CDS.648 or g.32186.CDS.8752

3. acetyl-CoA C-acyltransferase (octanoyl-CoA) (r) (ACACT4r), EC 2.3.1.16
   Acetyl-CoA + Octanoyl-CoA (n-C8:0CoA) <=> 3-Oxodecanoyl-CoA + CoA  (cytosol)
   Genes: g.32186.CDS.486 or g.32186.CDS.4723 or g.32186.CDS.8752 or g.32186.CDS.648 or g.32186.CDS.780 or g.32186.CDS.7880 or g.32186.CDS.4013 or g.32186.CDS.4607 or g.32186.CDS.8095 or g.32186.CDS.8719

4. acetyl-CoA C-acyltransferase (decanoyl-CoA) (r) (ACACT5r), EC 2.3.1.16
   Acetyl-CoA + Decanoyl-CoA (n-C10:0CoA) <=> 3-Oxododecanoyl-CoA + CoA  (cytosol)
   Genes: g.32186.CDS.486 or g.32186.CDS.4723 or g.32186.CDS.8752 or g.32186.CDS.648 or g.32186.CDS.780 or g.32186.CDS.4013 or g.32186.CDS.7880 or g.32186.CDS.4607 or g.32186.CDS.8095 or g.32186.CDS.8719

5. acetyl-CoA C-acyltransferase (dodecanoyl-CoA) (r) (ACACT6r), EC 2.3.1.16
   Acetyl-CoA + Dodecanoyl-CoA (n-C12:0CoA) <=> 3-Oxotetradecanoyl-CoA + CoA  (cytosol)
   Genes: g.32186.CDS.8719 or g.32186.CDS.8095 or g.32186.CDS.4607 or g.32186.CDS.7880 or g.32186.CDS.4013 or g.32186.CDS.780 or g.32186.CDS.648 or g.32186.CDS.8752 or g.32186.CDS.4723 or g.32186.CDS.486

6. acetyl-CoA C-acyltransferase (tetradecanoyl-CoA) (r) (ACACT7r), EC 2.3.1.16
   Acetyl-CoA + Tetradecanoyl-CoA (n-C14:0CoA) <=> 3-oxopalmitoyl-CoA(4-) + CoA  (cytosol)
   Genes: g.32186.CDS.8752 or g.32186.CDS.780 or g.32186.CDS.648 or g.32186.CDS.4723 or g.32186.CDS.486 or g.32186.CDS.8095 or g.32186.CDS.4607 or g.32186.CDS.8719 or g.32186.CDS.4013 or g.32186.CDS.7880

7. Acetyl Coenzyme A Carboxylase (ACCOAC), EC 6.4.1.2
   Acetyl-CoA + ATP + Bicarbonate => ADP + H+ + Malonyl-CoA + phosphate  (cytosol)
   Genes: (g.32186.CDS.6579 or g.32186.CDS.3246 or g.32186.CDS.724) or (g.32186.CDS.3969 or g.32186.CDS.6579 or g.32186.CDS.724 or g.32186.CDS.4387)

8. Malonyl Coenzyme A-Acp Transacylase (MCOATA), EC 2.3.1.85
   acyl carrier protein + Malonyl-CoA <=> CoA + Malonyl-[acyl-carrier protein]  (cytosol)
   Genes: g.32186.CDS.5932

9. fatty-acyl-ACP hydrolase (FA80ACPHi), EC 3.1.2.21
   H2O + Octanoyl-ACP (n-C8:0ACP) => acyl carrier protein + H+ + octanoate (n-C8:0)  (cytosol)
   Genes: g.32186.CDS.6988

10. Acetyl Coenzyme A Acp Transacylase (ACOATA), EC 2.3.1.38
   acyl carrier protein + Acetyl-CoA <=> Acetyl-ACP + CoA  (cytosol)
   Genes: g.32186.CDS.6231 and (g.32186.CDS.5124 or g.32186.CDS.8158 or g.32186.CDS.4908 or g.32186.CDS.4836)